Organism: Arabidopsis thaliana
Source: PlantRegMap

Targets from ChIP-seq or literature (8):
CPC, EGL3, GL2, GL3, MYB23, MYB66, TRY, TTG2

Regulon: CPC targets
Transcription factor gene: AT2G46410
